Propanoate degradation in Streptomyces murinus

Class: Organic acid metabolism. Proteins placed by automatic annotation (unreviewed entries).

Member: aconitate hydratase (EC 4.2.1.3). Genes: HDA42_005868 (A0A7W3NU11)
  citrate = D-threo-isocitrate [RHEA:10336]
Member: methylisocitrate lyase (EC 4.1.3.30). Genes: HDA42_006704 (A0A7W3RPR7)
  (2S,3R)-3-hydroxybutane-1,2,3-tricarboxylate = pyruvate + succinate [RHEA:16809]
Member: 3-isopropylmalate dehydratase (EC 4.2.1.33). Genes: leuC (HDA42_005408, A0A7W3NT42)
  (2R,3S)-3-isopropylmalate = (2S)-2-isopropylmalate [RHEA:32287]
